Ribosome - Candidatus Mycobacterium methanotrophicum
KEGG pathway mmeh03010
Organism: Candidatus Mycobacterium methanotrophicum (Prokaryotes > Bacteria > Actinomycetota > Mycobacterium)
Genes are placed on KEGG's reference pathway by orthology. The organism may not use every step.
Only part of this genome's gene assignments is listed here.
Class: Genetic Information Processing > Translation

## Genes
- rplA (M5I08_03305): large subunit ribosomal protein L1 [K02863]
- rplJ (M5I08_03375): large subunit ribosomal protein L10 [K02864]
- rplK (M5I08_03300): large subunit ribosomal protein L11 [K02867]
- rplN (M5I08_03880): large subunit ribosomal protein L14 [K02874]
- rplO (M5I08_03925): large subunit ribosomal protein L15 [K02876]
- rplP (M5I08_03750): large subunit ribosomal protein L16 [K02878]
- rplQ (M5I08_21000): large subunit ribosomal protein L17 [K02879]
- rplR (M5I08_03910): large subunit ribosomal protein L18 [K02881]
- rplT (M5I08_09940): large subunit ribosomal protein L20 [K02887]
- rplU (M5I08_11185): large subunit ribosomal protein L21 [K02888]
- rplV (M5I08_03740): large subunit ribosomal protein L22 [K02890]
- rplW (M5I08_03725): large subunit ribosomal protein L23 [K02892]
- rplX (M5I08_03885): large subunit ribosomal protein L24 [K02895]
- M5I08_07605: 50S ribosomal protein L25/general stress protein Ctc [K02897]
- rpmA (M5I08_11190): large subunit ribosomal protein L27 [K02899]
- rpmB (M5I08_05485): large subunit ribosomal protein L28 [K02902]
- rpmC (M5I08_03755): large subunit ribosomal protein L29 [K02904]
- rplC (M5I08_03715): large subunit ribosomal protein L3 [K02906]
- rpmD (M5I08_03920): large subunit ribosomal protein L30 [K02907]
- rpmE (M5I08_14630): large subunit ribosomal protein L31 [K02909]
- rpmF (M5I08_07405): large subunit ribosomal protein L32 [K02911]
- rpmG (M5I08_03265): large subunit ribosomal protein L33 [K02913]
- rpmH (M5I08_24575): large subunit ribosomal protein L34 [K02914]
- rpmI (M5I08_09935): large subunit ribosomal protein L35 [K02916]
- rpmJ (M5I08_21025): large subunit ribosomal protein L36 [K02919]
- rplD (M5I08_03720): large subunit ribosomal protein L4 [K02926]
- rplE (M5I08_03890): large subunit ribosomal protein L5 [K02931]
- rplL (M5I08_03380): large subunit ribosomal protein L7/L12 [K02935]
- rplI (M5I08_24390): large subunit ribosomal protein L9 [K02939]
- rpsA (M5I08_09785): small subunit ribosomal protein S1 [K02945]
- rpsK (M5I08_21015): small subunit ribosomal protein S11 [K02948]
- rpsL (M5I08_03605): small subunit ribosomal protein S12 [K02950]
- rpsM (M5I08_21020): small subunit ribosomal protein S13 [K02952]
- rpsO (M5I08_18825): small subunit ribosomal protein S15 [K02956]
- rpsP (M5I08_15840): small subunit ribosomal protein S16 [K02959]
- rpsQ (M5I08_03760): small subunit ribosomal protein S17 [K02961]
- rpsR (M5I08_24395): small subunit ribosomal protein S18 [K02963]
- rpsS (M5I08_03735): small subunit ribosomal protein S19 [K02965]
- rpsB (M5I08_15625): small subunit ribosomal protein S2 [K02967]
- rpsC (M5I08_03745): small subunit ribosomal protein S3 [K02982]
- rpsD (M5I08_21010): small subunit ribosomal protein S4 [K02986]
- rpsE (M5I08_03915): small subunit ribosomal protein S5 [K02988]
- rpsF (M5I08_24405): small subunit ribosomal protein S6 [K02990]
- rpsG (M5I08_03610): small subunit ribosomal protein S7 [K02992]
- rpsH (M5I08_03900): small subunit ribosomal protein S8 [K02994]
- rpsI (M5I08_08015): small subunit ribosomal protein S9 [K02996]
